AGORA2 Bacillus massiliosenegalensis JC6, a genome-scale metabolic model of Bacillus massiliosenegalensis JC6: subsystems with one or two reactions

1. Salicylate hydroxylase (EC 1.14.13.1)
   1-Hydroxy-2-naphthoate + 2 H+ + NADH + O2 → 1,2-Naphthalenediol + CO2 + H2O + NAD+  (cytosol)
   Genes: BMSHG_RS19425
2. salicylate,NADH:oxygen oxidoreductase (1-hydroxylating, decarboxylating), EC 1.14.13.1
   H+ + NADH + O2 + Salicylic acid, o-Hydroxybenzoic acid → Catechol + CO2 + H2O + NAD+  (cytosol)
   Genes: BMSHG_RS19425
Subsystem: Polycyclic aromatic hydrocarbon degradation

1. 4-oxalocrotonate tautomerase, EC 5.3.2.6
   2-Hydroxymuconate ⇌ 4-Oxalocrotonate  (cytosol)
   Genes: BMSHG_RS03575 or BMSHG_RS08460
Subsystem: Benzoate degradation

1. 3-Hydroxypropionyl-CoA hydro-lyase
   3-hydroxypropanoyl-CoA(4-) ⇌ H2O + acryloyl-CoA(4-)  (cytosol)
   Genes: BMSHG_RS03815 or BMSHG_RS12250 or BMSHG_RS02735 or BMSHG_RS03785 or BMSHG_RS03660
Subsystem: Carbon fixation pathways in prokaryotes

1. 4-Nitrophenyl phosphate phosphohydrolase, EC 3.1.3.1, 3.1.3.2, 3.1.3.41
   4-nitrophenyl phosphate(2-) + H2O → H+ + phosphate + 4-Hydroxynitrobenzene, p-Nitrophenol  (cytosol)
   Genes: BMSHG_RS26010
2. Acylamide aminohydrolase, EC 3.5.1.4
   Benzamide + H2O → benzoate + Ammonium  (cytosol)
   Genes: BMSHG_RS17420 or BMSHG_RS17550
Subsystem: Aminobenzoate degradation

1. 6-phospho-3-hexuloisomerase, EC 5.3.1.27
   D-arabino-6-Phospho-hex-3-ulose ⇌ D-Fructose 6-phosphate  (cytosol)
   Genes: BMSHG_RS20305 or BMSHG_RS15675
Subsystem: Methane metabolism

1. adenosylmethionine-8-amino-7-oxononanoate transaminase, EC 2.6.1.62
   8-Amino-7-oxononanoate + S-Adenosyl-L-methionine ⇌ S-Adenosyl-4-methylthio-2-oxobutanoate + 7,8-Diaminononanoate  (cytosol)
   Genes: BMSHG_RS05125 or BMSHG_RS00815
2. biotin-carboxyl-carrier-protein:carbon-dioxide ligase (ADP-forming)
   Holocarboxylase (biotin covalent bound to Lys residue of apoC) + ATP + Bicarbonate → ADP + Carboxybiotin-carboxyl-carrier protein + H+ + phosphate  (cytosol)
   Genes: BMSHG_RS10770 and unknown gene and BMSHG_RS10765 and BMSHG_RS18775
Subsystem: Biotin metabolism

1. NG,NG-Dimethyl-L-arginine dimethylamidohydrolase, EC 3.5.3.18
   NG,NG-Dimethyl-L-arginine + H2O ⇌ L-citrulline + Dimethylamine  (cytosol)
   Genes: BMSHG_RS04215 or BMSHG_RS21100
2. Peptide-methionine thioredoxin-disulfide S-oxidoreductase
   H2O + Peptide-L-methionine + Oxidized thioredoxin ⇌ Peptide-L-methionine (R)-S-oxide + Reduced thioredoxin  (cytosol)
   Genes: BMSHG_RS18050
Subsystem: Others

1. Glucose-1-Phosphate Thymidylyltransferase, EC 2.7.7.24
   dTTP + D-Glucose 1-phosphate + H+ → dTDP-glucose(2-) + Diphosphate  (cytosol)
   Genes: BMSHG_RS19235
2. DTDPglucose 4, 6-Dehydratase, EC 4.2.1.46
   dTDP-glucose(2-) → dTDP-4-dehydro-6-deoxy-alpha-D-glucose(2-) + H2O  (cytosol)
   Genes: BMSHG_RS19230
Subsystem: Nucleotide sugar metabolism

1. glutamyl-tRNA reductase, EC 1.2.1.70
   L-Glutamyl-tRNA(Glu) + H+ + NADPH → L-Glutamate 1-semialdehyde + NADP+ + tRNA (Glu)  (cytosol)
   Genes: BMSHG_RS12065
2. Glutamyl-tRNA synthetase, EC 6.1.1.17
   ATP + L-glutamate + tRNA (Glu) → AMP + L-Glutamyl-tRNA(Glu) + Diphosphate  (cytosol)
   Genes: BMSHG_RS24275
Subsystem: tRNA Charging

1. Carboxylic Acid Dissociation, EC 4.2.1.1
   CO2 + H2O ⇌ H+ + Bicarbonate  (cytosol)
   Genes: BMSHG_RS13225
Subsystem: Miscellaneous

1. Isopentenyl-Diphosphate D-Isomerase, EC 5.3.3.2
   Isopentenyl diphosphate ⇌ Dimethylallyl diphosphate  (cytosol)
   Genes: BMSHG_RS10045
Subsystem: Squalene and cholesterol synthesis

1. Nitrogen:(NAD) oxidoreductase (N2O-forming), EC 1.7.2.4
   H+ + Nitrous oxide + NADH → H2O + Nitrogen + NAD+  (cytosol)
   Genes: BMSHG_RS08685
Subsystem: Nitrogen metabolism

1. Inorganic Diphosphatase, EC 3.6.1.1
   H2O + Diphosphate → H+ + 2 phosphate  (cytosol)
   Genes: BMSHG_RS06880 or BMSHG_RS10175
Subsystem: Oxidative phosphorylation

1. RE1944, EC 2.3.1.65
   ATP + Lipoate ⇌ lipoyl-AMP(1-) + Diphosphate  (cytosol)
   Genes: BMSHG_RS04890
Subsystem: Lipoate metabolism

1. Selenophosphate Synthase, EC 2.7.9.3
   ATP + H2O + Selenide → AMP + phosphate + Selenophosphate  (cytosol)
   Genes: BMSHG_RS22560
Subsystem: Selenoamino acid metabolism

1. sucrose hydrolyzing enzyme, EC 3.2.1.26
   H2O + Sucrose → D-Fructose + D-glucose  (cytosol)
   Genes: BMSHG_RS21235
Subsystem: Plant polysaccharide degradation